One subsystem of EMBL GEMs Marinobacter nitratireducens AK21, a genome-scale metabolic model of Marinobacter nitratireducens AK21: 7 reactions and 8 genes.
The model file names no subsystems; reactions are grouped by the subsystem or pathway that their identifiers have in BiGG, VMH, KEGG or MetaCyc, so a group may be only a fragment of its pathway.

reaction | equation | compartment | EC | gene rule | PMID
Agmatine deaminase | Agmatine + H2O → H+ + Ammonium + N-Carbamoylputrescine | cytosol | 3.5.3.12 | WP_081849452.1 | -
N-carbamoylputrescine amidohydrolase | 2 H+ + 2 H2O + N-Carbamoylputrescine → Bicarbonate + Ammonium + Putrescine | cytosol | - | WP_036128608.1 | -
Allantoinase | Allantoin + H2O → Allantoate + H+ | cytosol | 3.5.2.5 | WP_036129452.1 or WP_036130101.1 | -
Nitric oxide dioxygenase | NADH + 2 Nitric oxide + 2 O2 → H+ + NAD+ + 2 Nitrate | cytosol | 1.14.12.17 | WP_081849496.1 | -
Ferredoxin-nitrate reductase | 2 H+ + Nitrate + 2 Reduced ferredoxin → H2O + Nitrite + 2 Oxidized ferredoxin | cytosol | 1.7.7.2 | WP_036134397.1 | -
Nitric Oxide reductase (cytochrome b) periplasmic | Menaquinol 8 [cytosol] + 2 Nitric oxide [periplasm] → Menaquinone 8 [cytosol] + H2O [periplasm] + Nitrous oxide [periplasm] | several | - | WP_036129662.1 | -
Ureidoglycolate hydrolase | 2 H+ + H2O + (-)-Ureidoglycolate → CO2 + Glyoxylate + 2 Ammonium | cytosol | 3.5.3.19 | WP_036129450.1 | -

Subsystem: Nitrogen metabolism